MapMan bin: not assigned > no ontology > Hydroxyurea
Species: Eucalyptus grandis
Database: MapMan bin assignment (MapMan 3, Phytozome 201)
Identifier: 35.1.1025
Parent bin: not assigned > no ontology

Genes assigned to this bin (1):
- hydroxyurea
